AGORA2 Staphylococcus aureus subsp aureus MSHR1132: Thiamine metabolism
Organism: Staphylococcus aureus subsp aureus MSHR1132
9 reactions and 9 genes.

- Adenylyl-[ThiS protein] + S-sulfanylcysteine-[IscS protein] + NADPH <=> AMP + HS-[IscS protein] + NADP+ + Thiocarboxy-[ThiS protein] in the cytosol. tRNA uracil 4-sulfurtransferase, encoded by 985002.3.1576_21.peg.
- ATP + L-cysteine + 1-deoxy-D-xylulose 5-phosphate + L-tyrosine => 4-Hydroxy-benzyl alcohol + 4-Methyl-5-(2-phosphoethyl)-thiazole + L-alanine + AMP + CO2 + H2O + H+ + Diphosphate in the cytosol. thiazole phosphate synthesis, encoded by unknown genes and SAMSHR1132_RS07635 and unknown gene.
- 2-Methyl-4-amino-5-hydroxymethylpyrimidine diphosphate + 4-Methyl-5-(2-phosphoethyl)-thiazole + H+ => Diphosphate + Thiamin monophosphate in the cytosol. thiamine-phosphate diphosphorylase (EC 2.5.1.3), encoded by thiE [SAMSHR1132_RS10200].
- 2-Methyl-4-amino-5-hydroxymethylpyrimidine diphosphate + 4-Methyl-5-[2-(phosphonooxy)ethyl]-1,3-thiazole-2-carboxylate + 2 H+ <=> CO2 + Diphosphate + Thiamin monophosphate in the cytosol. Thiamine-phosphate diphosphorylase, encoded by 985002.3.1925_5.peg.
- ATP + Thiamin => AMP + H+ + Thiamine diphosphate in the cytosol. Thiamin Pyrophosphokinase (Ec 2.7.6.2), encoded by SAMSHR1132_RS05570.
- H2O + Thiamin => 4-Amino-5-hydroxymethyl-2-methylpyrimidine + 4-Methyl-5-(2-hydroxyethyl)-thiazole + H+ in the cytosol. thiaminase (EC 3.5.99.2), encoded by tenA [SAMSHR1132_RS10215].
- 4-Amino-5-hydroxymethyl-2-methylpyrimidine + ATP => 4-Amino-2-methyl-5-phosphomethylpyrimidine + ADP + H+ in the cytosol. hydroxymethylpyrimidine kinase (ATP) (EC 2.7.1.49), encoded by thiD [SAMSHR1132_RS10210].
- 4-Amino-2-methyl-5-phosphomethylpyrimidine + ATP => 2-Methyl-4-amino-5-hydroxymethylpyrimidine diphosphate + ADP in the cytosol. phosphomethylpyrimidine kinase (EC 2.7.4.7), encoded by 985002.3.1927_18.peg.
- 4-Methyl-5-(2-hydroxyethyl)-thiazole + ATP => 4-Methyl-5-(2-phosphoethyl)-thiazole + ADP + H+ in the cytosol. hydroxyethylthiazole kinase (EC 2.7.1.50), encoded by thiM [SAMSHR1132_RS10205].